MapMan bin: RNA biosynthesis > RNA polymerase III-dependent transcription > TFIIIb transcription factor complex
Species: Physcomitrium patens
Database: MapMan bin assignment (PLAZA 5.0)
Identifier: 15.4.3
Parent bin: RNA biosynthesis > RNA polymerase III-dependent transcription
Child terms with annotated genes: RNA biosynthesis > RNA polymerase III-dependent transcription > TFIIIb transcription factor complex > component BRF1 (1); RNA biosynthesis > RNA polymerase III-dependent transcription > TFIIIb transcription factor complex > component BDP1 (2)

RNA biosynthesis > RNA polymerase III-dependent transcription > TFIIIb transcription factor complex > component BRF1 (1):
- LOC112285795 (uncharacterized LOC112285795)

RNA biosynthesis > RNA polymerase III-dependent transcription > TFIIIb transcription factor complex > component BDP1 (2):
LOC112274496 LOC112294949
